Chlorophyll a biosynthesis I

Organism: Triticum timopheevii subsp. timopheevii
Source: Plant Reactome R-TTI-1119412

Inferred computationally, by protein orthology, from the curated rice pathway; names of forms and residue numbers follow that pathway's proteins.

Part of: Cofactor biosyntheses

Steps:

(1) chlorophyllide a+phytyl-PP->chlorophyll a+diphosphate
Equation: chlorophyllide a + phytyl-PP => chlorophyll a + PPi
Takes place in: plastid stroma
Catalysed by: Homologues of chlorophyll synthetase (LOC_OS05G28200.1), chlorophyll synthetase activity (EC 2.5.1.62)
Where:
  phytyl-PP = (E)-3,7,11,15-tetramethylhexadec-2-en-1-yl diphosphate
  Homologues of chlorophyll synthetase (LOC_OS05G28200.1) = any of Tritim_EIv0.3_0053240, Tritim_EIv0.3_0137240

Members (2): Tritim_EIv0.3_0053240, Tritim_EIv0.3_0137240